Organism: Uria aalge. Proteins placed by automatic annotation (unreviewed entries).

Member: N-acylneuraminate cytidylyltransferase (EC 2.7.7.43). Genes: Cmas (URIAAL_R03979, A0A7L3U821)
  an N-acylneuraminate + CTP = a CMP-N-acyl-beta-neuraminate + diphosphate [RHEA:11344]

Pathway: N-acetylneuraminate metabolism (amino-sugar metabolism) in Uria aalge.
